Organism: Kangiella spongicola. Proteins placed by automatic annotation (unreviewed entries).

Sub-pathway: N(2)-acetyl-L-ornithine from L-glutamate
Step 2 of 4: acetylglutamate kinase (EC 2.7.2.8). Genes: DL796_08325 (A0A318D978)
  N-acetyl-L-glutamate + ATP = N-acetyl-L-glutamyl 5-phosphate + ADP [RHEA:14629]
Step 3 of 4: N-acetyl-gamma-glutamyl-phosphate reductase (EC 1.2.1.38). Genes: argC (DL796_08320, A0A318D2G8)
  N-acetyl-L-glutamate 5-semialdehyde + phosphate + NADP(+) = N-acetyl-L-glutamyl 5-phosphate + NADPH + H(+) [RHEA:21588]
Step 4 of 4: acetylornithine transaminase (EC 2.6.1.11). Genes: argD (DL796_00630, A0A318D3B8)
  N(2)-acetyl-L-ornithine + 2-oxoglutarate = N-acetyl-L-glutamate 5-semialdehyde + L-glutamate [RHEA:18049]

Sub-pathway: carbamoyl phosphate from bicarbonate
Step 1 of 1: carbamoyl-phosphate synthase (glutamine-hydrolyzing) (EC 6.3.5.5). Genes: carA (DL796_02870, A0A318D7B0)
  hydrogencarbonate + L-glutamine + 2 ATP + H2O = carbamoyl phosphate + L-glutamate + 2 ADP + phosphate + 2 H(+) [RHEA:18633]
  L-glutamine + H2O = L-glutamate + NH4(+) [RHEA:15889]
Step 1 of 1: carbamoyl-phosphate synthase (glutamine-hydrolyzing) (EC 6.3.5.5); carbamoyl-phosphate synthase (ammonia) (EC 6.3.4.16). Genes: carB (DL796_02865, A0A318DAX2)
  hydrogencarbonate + L-glutamine + 2 ATP + H2O = carbamoyl phosphate + L-glutamate + 2 ADP + phosphate + 2 H(+) [RHEA:18633]
  hydrogencarbonate + NH4(+) + 2 ATP = carbamoyl phosphate + 2 ADP + phosphate + 2 H(+) [RHEA:18029]

Sub-pathway: L-arginine from L-ornithine and carbamoyl phosphate
Step 3 of 3: argininosuccinate lyase (EC 4.3.2.1). Genes: argH (DL796_08315, A0A318D6C7)
  2-(N(omega)-L-arginino)succinate = fumarate + L-arginine [RHEA:24020]

Not placed at a step:
Member: N-acetylornithine carbamoyltransferase (EC 2.1.3.9). Genes: argF' (DL796_08340, A0A318D2R1)
  N(2)-acetyl-L-ornithine + carbamoyl phosphate = N(2)-acetyl-L-citrulline + phosphate + H(+) [RHEA:18609]
Member. Genes: argE' (DL796_08330, A0A318D6N7)
  N(2)-acetyl-L-citrulline + H2O = L-citrulline + acetate [RHEA:61092]
Other members. Genes: DL796_08335 (A0A318DBE4)

Pathway: L-arginine biosynthesis (amino-acid biosynthesis) in Kangiella spongicola.
